Transport in Mahella australiensis 50 1 BON
Subsystem of EMBL GEMs Mahella australiensis 50 1 BON, a genome-scale metabolic model of Mahella australiensis 50 1 BON. It holds 60 reactions and 68 genes.
The model file names no subsystems; reactions are grouped by the subsystem or pathway that their identifiers have in BiGG, VMH, KEGG or MetaCyc, so a group may be only a fragment of its pathway.

reaction | equation | compartment | EC | gene rule | PMID
ABTt_1: L arabinitol transport via passive diffusion | L Arabinitol [extracellular space] <-> L Arabinitol [cytosol] | several | - | - | -
ABZtex: 4 aminobenzoate extracellular to cytosol | 4-Aminobenzoate [extracellular space] <-> 4-Aminobenzoate [cytosol] | several | - | - | -
ALAabc: L-alanine transport via ABC system | ATP [cytosol] + H2O [cytosol] + L-Alanine [extracellular space] -> ADP [cytosol] + L-Alanine [cytosol] + H+ [cytosol] + Phosphate [cytosol] | several | - | WP_013780136.1 and WP_013780137.1 and WP_013780138.1 and WP_013780139.1 and WP_013780140.1 | -
ARBabc: L-arabinose transport via ABC system | ATP [cytosol] + H2O [cytosol] + L-Arabinose [extracellular space] -> ADP [cytosol] + L-Arabinose [cytosol] + H+ [cytosol] + Phosphate [cytosol] | several | 3.6.3.17 | WP_013781620.1 and WP_013781633.1 and WP_013782260.1 | -
CA2abc1: Calcium efflux  via ABC system | ATP [cytosol] + Calcium [cytosol] + H2O [cytosol] -> ADP [cytosol] + H+ [cytosol] + Phosphate [cytosol] + Calcium [extracellular space] | several | 3.6.3, 3.6.3.8 | WP_013780991.1 | -
CD2abc1: Cadmium transport out via ABC system | ATP [cytosol] + Cadmium [cytosol] + H2O [cytosol] -> ADP [cytosol] + H+ [cytosol] + Phosphate [cytosol] + Cadmium [extracellular space] | several | 3.6.3.46 | WP_013782343.1 | -
CELLBpts_1: Cellobiose transport via PEP:Pyr PTS | Phosphoenolpyruvate [cytosol] + Cellobiose [extracellular space] -> Pyruvate [periplasm] + 6pgg c [cytosol] | several | - | - | -
CHLabc: Choline transport via ABC system | ATP [cytosol] + H2O [cytosol] + Choline [extracellular space] -> ADP [cytosol] + Choline [cytosol] + H+ [cytosol] + Phosphate [cytosol] | several | - | WP_013781783.1 and WP_013781815.1 | -
CHOLSabc_1: Choline sulfate transport in via ABC system | ATP [cytosol] + H2O [cytosol] + Choline sulfate [extracellular space] -> ADP [cytosol] + H+ [cytosol] + Phosphate [cytosol] + Choline sulfate [cytosol] | several | - | - | -
Cut1: Copper export via ATPase | ATP [cytosol] + Cu2+ [cytosol] + H2O [cytosol] -> ADP [cytosol] + H+ [cytosol] + Phosphate [cytosol] + Cu2+ [extracellular space] | several | 3.6.3.4 | WP_013780867.1 | -
DDCAt2pp: Dodecanoate transport via proton symport | Dodecanoate (n-C12:0) [periplasm] + H+ [periplasm] -> Dodecanoate (n-C12:0) [cytosol] + H+ [cytosol] | several | - | - | -
DIPEPabc15: Dipeptide transport via ABC system  cgly | ATP [cytosol] + H2O [cytosol] + Cys-Gly [extracellular space] -> ADP [cytosol] + Cys-Gly [cytosol] + H+ [cytosol] + Phosphate [cytosol] | several | - | WP_013781142.1 and WP_013781143.1 and WP_013781145.1 and WP_041643956.1 | -
FE2abc: Iron (II) transport via ABC system | ATP [cytosol] + H2O [cytosol] + Fe2+ [extracellular space] -> ADP [cytosol] + Fe2+ [cytosol] + H+ [cytosol] + Phosphate [cytosol] | several | - | WP_013780046.1 or WP_013781129.1 | -
FORt2: Formate transport in via proton symport | Formate [extracellular space] + H+ [extracellular space] -> Formate [cytosol] + H+ [cytosol] | several | - | WP_013780709.1 | -
GALTpts: Galactitol transport via PEP:Pyr PTS | Phosphoenolpyruvate [cytosol] + Galactitol [extracellular space] -> Galactitol 1-phosphate [cytosol] + Pyruvate [cytosol] | several | - | - | -
GLCMAN4abc: Glucomannan transport via ABC system | ATP [cytosol] + H2O [cytosol] + Glucomannan (n=4 repeat units, glc beta-1,4 man) [extracellular space] -> ADP [cytosol] + H+ [cytosol] + Phosphate [cytosol] + Glucomannan (n=4 repeat units, glc beta-1,4 man) [cytosol] | several | - | - | -
GLCMAN6abc: Glucomannan transport via ABC system | ATP [cytosol] + H2O [cytosol] + Glucomannan (n=6 repeat units, glc beta-1,4 man) [extracellular space] -> ADP [cytosol] + H+ [cytosol] + Phosphate [cytosol] + Glucomannan (n=6 repeat units, glc beta-1,4 man) [cytosol] | several | - | - | -
GLCNt2r: D-gluconate transport via proton symport, reversible | D-Gluconate [extracellular space] + H+ [extracellular space] <-> D-Gluconate [cytosol] + H+ [cytosol] | several | - | WP_013780124.1 or WP_013780125.1 | -
GLUabc: L-glutamate transport via ABC system | ATP [cytosol] + H2O [cytosol] + L-Glutamate [extracellular space] -> ADP [cytosol] + L-Glutamate [cytosol] + H+ [cytosol] + Phosphate [cytosol] | several | 3.6.3.21 | WP_013782280.1 and WP_049783413.1 | -
GLUCAN2abc: Glucan transport via ATP transporter | ATP [cytosol] + H2O [cytosol] + Beta-1,3/1,4-glucan (Barley, n=6, Glc beta1->3,4 Glc) [extracellular space] -> ADP [cytosol] + H+ [cytosol] + Phosphate [cytosol] + Beta-1,3/1,4-glucan (Barley, n=6, Glc beta1->3,4 Glc) [cytosol] | several | - | - | -
GLUCANabc: Glucan transport via ATP transporter | ATP [cytosol] + H2O [cytosol] + Beta-1,3/1,4-glucan (Barley, n=4, Glc beta1->3,4 Glc) [extracellular space] -> ADP [cytosol] + H+ [cytosol] + Phosphate [cytosol] + Beta-1,3/1,4-glucan (Barley, n=4, Glc beta1->3,4 Glc) [cytosol] | several | - | - | -
GLYBabc: Glycine betaine transport via ABC system | ATP [cytosol] + H2O [cytosol] + Glycine betaine [extracellular space] -> ADP [cytosol] + Glycine betaine [cytosol] + H+ [cytosol] + Phosphate [cytosol] | several | - | WP_013781783.1 and WP_013781815.1 | -
GLYBt2r: Glycine betaine transport via proton symport, reversible | Glycine betaine [extracellular space] + H+ [extracellular space] <-> Glycine betaine [cytosol] + H+ [cytosol] | several | - | - | -
GLYC3Pabc: Sn-Glycerol 3-phosphate transport via ABC system | ATP [cytosol] + H2O [cytosol] + Glycerol 3-phosphate [extracellular space] -> ADP [cytosol] + Glycerol 3-phosphate [cytosol] + H+ [cytosol] + Phosphate [cytosol] | several | 3.6.3.20 | WP_013779674.1 and WP_013782157.1 and WP_041644212.1 | -
HDCAt2pp: Hexadecanoate transport via proton symport | H+ [periplasm] + Hexadecanoate (n-C16:0) [periplasm] -> H+ [cytosol] + Hexadecanoate (n-C16:0) [cytosol] | several | - | WP_013779701.1 | -
ID3ACALDt: Indoleacetaldehyde transport  extracellular | Indole 3 acetaldehyde [cytosol] <-> Indole 3 acetaldehyde [extracellular space] | several | - | - | -
ILEabc: L-isoleucine transport via ABC system | ATP [cytosol] + H2O [cytosol] + L-Isoleucine [extracellular space] -> ADP [cytosol] + H+ [cytosol] + L-Isoleucine [cytosol] + Phosphate [cytosol] | several | - | WP_013780136.1 and WP_013780137.1 and WP_013780138.1 and WP_013780139.1 and WP_013780140.1 | -
Kt1: Potassium transport via uniport (facilitated diffusion) | Potassium [extracellular space] -> Potassium [cytosol] | several | - | WP_013782102.1 or (WP_013782401.1 and WP_013782403.1) | -
LCTSabc: Lactose transport via ABC system (import) | ATP [cytosol] + H2O [cytosol] + Lactose [extracellular space] -> ADP [cytosol] + H+ [cytosol] + Lactose [cytosol] + Phosphate [cytosol] | several | - | (WP_013779790.1 and WP_013779791.1 and WP_013779792.1) or (WP_013779798.1 and WP_013781685.1 and WP_013781907.1) | -
LEUabc: L-leucine transport via ABC system | ATP [cytosol] + H2O [cytosol] + L-Leucine [extracellular space] -> ADP [cytosol] + H+ [cytosol] + L-Leucine [cytosol] + Phosphate [cytosol] | several | - | WP_013780136.1 and WP_013780137.1 and WP_013780138.1 and WP_013780139.1 and WP_013780140.1 | -
LMN2abc: Laminoribiose transport via ABC-transporter | ATP [cytosol] + H2O [cytosol] + Laminaribiose [extracellular space] -> ADP [cytosol] + H+ [cytosol] + Phosphate [cytosol] + Laminaribiose [cytosol] | several | - | - | -
MALTabc: Maltose transport via ABC system | ATP [cytosol] + H2O [cytosol] + Maltose [extracellular space] -> ADP [cytosol] + H+ [cytosol] + Maltose [cytosol] + Phosphate [cytosol] | several | 3.6.3.19 | WP_013779844.1 and WP_013780695.1 and WP_013782167.1 | -
MALTTRabc: Maltotriose transport via ABC system | ATP [cytosol] + H2O [cytosol] + Maltotriose [extracellular space] -> ADP [cytosol] + H+ [cytosol] + Maltotriose [cytosol] + Phosphate [cytosol] | several | 3.6.3 | - | -
MANBabc: Mannobiose transport via ABC transporter | ATP [cytosol] + H2O [cytosol] + Mannobiose (beta-1,4) [extracellular space] -> ADP [cytosol] + H+ [cytosol] + Phosphate [cytosol] + Mannobiose (beta-1,4) [cytosol] | several | - | - | -
MGt5: Magnesium transport in/out via permease (no H+) | Magnesium [extracellular space] -> Magnesium [cytosol] | several | - | WP_013779873.1 or WP_013780283.1 | -
MNabc: Manganese transport via ABC system | ATP [cytosol] + H2O [cytosol] + Mn2+ [extracellular space] -> ADP [cytosol] + H+ [cytosol] + Mn2+ [cytosol] + Phosphate [cytosol] | several | 3.6.3.35 | WP_013781540.1 and WP_013781541.1 | -
MNt2: Manganese transport in via proton symport | H+ [extracellular space] + Mn2+ [extracellular space] -> H+ [cytosol] + Mn2+ [cytosol] | several | - | WP_013780282.1 | -
MSO3abc: Methanesulfonate transport via ABC system | ATP [cytosol] + H2O [cytosol] + Methanesulfonate [extracellular space] -> ADP [cytosol] + H+ [cytosol] + Methanesulfonate [cytosol] + Phosphate [cytosol] | several | - | WP_013781037.1 and WP_013781832.1 and WP_013781833.1 | -
NH4tpp_1: Ammonia ireversible transport (periplasm) | H+ [periplasm] + Ammonium [periplasm] -> H+ [cytosol] + Ammonium [cytosol] | several | - | WP_013781107.1 | -
NIabc: Nickel transport via ABC system | ATP [cytosol] + H2O [cytosol] + Nickel [extracellular space] -> ADP [cytosol] + H+ [cytosol] + Nickel [cytosol] + Phosphate [cytosol] | several | 3.6.3.24 | - | -
OAO5t3pp: O-antigen unit (O5) translocase | H+ [periplasm] + Undecaprenyl diphosphate galactose-rhamnose-mannose-abequose-acetyl [cytosol] -> H+ [cytosol] + Undecaprenyl diphosphate galactose-rhamnose-mannose-abequose-acetyl [periplasm] | several | - | - | -
OAO5t3ex: O-antigen unit (O5) translocase | Undecaprenyl diphosphate galactose-rhamnose-mannose-abequose-acetyl [periplasm] -> Undecaprenyl diphosphate galactose-rhamnose-mannose-abequose-acetyl [extracellular space] | several | - | - | -
OCDCEAt2pp: Octadecenoate transport via proton symport | H+ [periplasm] + Octadecenoate (n-C18:1) [periplasm] -> H+ [cytosol] + Octadecenoate (n-C18:1) [cytosol] | several | - | - | -
PIabc: Phosphate transport via ABC system | ATP [cytosol] + H2O [cytosol] + Phosphate [extracellular space] -> ADP [cytosol] + H+ [cytosol] + 2 Phosphate [cytosol] | several | 3.6.3.27 | WP_013780375.1 | -
PIt7: Phosphate transport in/out via three Na+ symporter | 3 Sodium [extracellular space] + Phosphate [extracellular space] -> 3 Sodium [cytosol] + Phosphate [cytosol] | several | - | WP_013780463.1 | -
PROabc: L-proline transport via ABC system | ATP [cytosol] + H2O [cytosol] + L-Proline [extracellular space] -> ADP [cytosol] + H+ [cytosol] + Phosphate [cytosol] + L-Proline [cytosol] | several | - | WP_013781783.1 and WP_013781815.1 | -
RNF: Ferredoxin:NAD oxidoreductase ( 2 protons traslocation) | 3 H+ [cytosol] + Nicotinamide adenine dinucleotide [cytosol] + Ferredoxin (reduced form 4:2) [cytosol] -> Nicotinamide adenine dinucleotide - reduced [cytosol] + 2 H+ [extracellular space] + Ferredoxin (oxidized form 4:2) [cytosol] | several | - | WP_013780781.1 and WP_013780782.1 and WP_013780784.1 and WP_041644386.1 and WP_041644388.1 and WP_041644389.1 | -
SO4t2: Sulfate transport in via proton symport | H+ [extracellular space] + Sulfate [extracellular space] -> H+ [cytosol] + Sulfate [cytosol] | several | - | WP_013781369.1 | -
St: Sulfur diffusion | Sulfur [extracellular space] <-> Sulfur [cytosol] | several | - | none (spontaneous) | -
TAURabc: Taurine transport via ABC system | ATP [cytosol] + H2O [cytosol] + Taurine [extracellular space] -> ADP [cytosol] + H+ [cytosol] + Phosphate [cytosol] + Taurine [cytosol] | several | 3.6.3.36 | WP_013781037.1 and WP_013781832.1 and WP_013781833.1 | -
VALabc: L-valine transport via ABC system | ATP [cytosol] + H2O [cytosol] + L-Valine [extracellular space] -> ADP [cytosol] + H+ [cytosol] + Phosphate [cytosol] + L-Valine [cytosol] | several | - | WP_013780136.1 and WP_013780137.1 and WP_013780138.1 and WP_013780139.1 and WP_013780140.1 | -
XYL3abc: Xylotriose ABC transport | ATP [cytosol] + H2O [cytosol] + Xylotriose [extracellular space] -> ADP [cytosol] + H+ [cytosol] + Phosphate [cytosol] + Xylotriose [cytosol] | several | - | - | -
XYLabc: D-xylose transport via ABC system | ATP [cytosol] + H2O [cytosol] + D-Xylose [extracellular space] -> ADP [cytosol] + H+ [cytosol] + Phosphate [cytosol] + D-Xylose [cytosol] | several | - | (WP_013779776.1 and WP_013779778.1 and WP_013782290.1) or (WP_013781956.1 and WP_013781957.1 and WP_013781958.1) | -
XYLANabc: Oligo-xylan ABC transport | ATP [cytosol] + H2O [cytosol] + Xylan (4 backbone units, 1 glcur side chain) [extracellular space] -> ADP [cytosol] + H+ [cytosol] + Phosphate [cytosol] + Xylan (4 backbone units, 1 glcur side chain) [cytosol] | several | - | - | -
XYLBabc: Xylobiose ABC transport | ATP [cytosol] + H2O [cytosol] + Xylobiose [extracellular space] -> ADP [cytosol] + H+ [cytosol] + Phosphate [cytosol] + Xylobiose [cytosol] | several | - | - | -
ZNabc: Zinc transport via ABC system | ATP [cytosol] + H2O [cytosol] + Zinc [extracellular space] -> ADP [cytosol] + H+ [cytosol] + Phosphate [cytosol] + Zinc [cytosol] | several | 3.6.3.5 | WP_013781540.1 and WP_013781541.1 | -
COabc: Cobalt transport via ABC system | ATP [cytosol] + H2O [cytosol] + Co2+ [extracellular space] -> ADP [cytosol] + Co2+ [cytosol] + H+ [cytosol] + Phosphate [cytosol] | several | - | WP_013781723.1 and WP_013781724.1 and WP_013781725.1 | -
COBALTt5: Cobalt (Co+2) transport via diffusion (extracellular to cytoplasm) | Co2+ [cytosol] <-> Co2+ [extracellular space] | several | - | - | -
NO2t2r: Nitrite transport in via proton symport, reversible | H+ [extracellular space] + Nitrite [extracellular space] <-> H+ [cytosol] + Nitrite [cytosol] | several | - | - | -
NO2t3: Nitrite transport out via proton antiport | Nitrite [cytosol] + H+ [extracellular space] -> H+ [cytosol] + Nitrite [extracellular space] | several | - | WP_013780725.1 | -